Isopentenyl diphosphate biosynthesis via mevalonate pathway in Bombilactobacillus mellis

Class: Isoprenoid biosynthesis. Proteins placed by automatic annotation (unreviewed entries).

Other members. Genes: JG29_07440 (A0A0F4KSH3), mvk (JG29_07460, A0A0F4KUQ3)
